Purine nucleoside salvage in Hymenobacter sediminicola

Class: Purine metabolism. Proteins placed by automatic annotation (unreviewed entries).

Other members. Genes: H4317_13925 (A0A7G7W4G3)
